# Pentose phosphate pathway - Thermobispora bispora
KEGG pathway tbi00030
Organism: Thermobispora bispora (Prokaryotes > Bacteria > Actinomycetota > Thermobispora)
Genes are placed on KEGG's reference pathway by orthology. The organism may not use every step.
Class: Metabolism > Carbohydrate metabolism

[Pentose phosphate pathway (Pentose phosphate cycle) (module M00004, complete in this genome)]
(1) beta-D-Glucose 6-phosphate => D-Glucono-1,5-lactone 6-phosphate. beta-D-Glucose 6-phosphate + NADP+ <=> D-Glucono-1,5-lactone 6-phosphate + NADPH + H+ (R02736, EC 1.1.1.363, 1.1.1.49). Catalysed by glucose-6-phosphate 1-dehydrogenase: Tbis_1983. Alternatively: beta-D-Glucose 6-phosphate + NAD+ <=> D-Glucono-1,5-lactone 6-phosphate + NADH + H+ (R10907, EC 1.1.1.363). Catalysed by glucose-6-phosphate 1-dehydrogenase: Tbis_1983.
(2) D-Glucono-1,5-lactone 6-phosphate => 6-Phospho-D-gluconate. D-Glucono-1,5-lactone 6-phosphate + H2O <=> 6-Phospho-D-gluconate (R02035, EC 3.1.1.31). Catalysed by 6-phosphogluconolactonase: Tbis_1985.
(3) 6-Phospho-D-gluconate => D-Ribulose 5-phosphate. 6-Phospho-D-gluconate + NADP+ <=> D-Ribulose 5-phosphate + CO2 + NADPH + H+ (R01528, EC 1.1.1.44). Catalysed by 6-phosphogluconate dehydrogenase: Tbis_0003, Tbis_2102. Alternatively: 6-Phospho-D-gluconate + NAD+ <=> D-Ribulose 5-phosphate + CO2 + NADH + H+ (R10221, EC 1.1.1.343). Catalysed by 6-phosphogluconate dehydrogenase: Tbis_0003, Tbis_2102.
(4) D-Ribulose 5-phosphate <=> D-Xylulose 5-phosphate (R01529, EC 5.1.3.1). Catalysed by ribulose-phosphate 3-epimerase: Tbis_1370.
(5) From the product of step 3: D-Ribulose 5-phosphate <=> D-Ribose 5-phosphate. D-Ribose 5-phosphate <=> D-Ribulose 5-phosphate (R01056, EC 5.3.1.6). Catalysed by ribose 5-phosphate isomerase B: Tbis_2531.
(6) D-Ribose 5-phosphate + D-Xylulose 5-phosphate <=> Sedoheptulose 7-phosphate + D-Glyceraldehyde 3-phosphate. Sedoheptulose 7-phosphate + D-Glyceraldehyde 3-phosphate <=> D-Ribose 5-phosphate + D-Xylulose 5-phosphate (R01641, EC 2.2.1.1). Catalysed by transketolase: Tbis_1980.
(7) Sedoheptulose 7-phosphate + D-Glyceraldehyde 3-phosphate <=> D-Erythrose 4-phosphate + D-Fructose 6-phosphate (R08575, EC 2.2.1.2). Catalysed by transaldolase: Tbis_1981.
(8) D-Erythrose 4-phosphate + D-Xylulose 5-phosphate <=> D-Fructose 6-phosphate + D-Glyceraldehyde 3-phosphate. D-Fructose 6-phosphate + D-Glyceraldehyde 3-phosphate <=> D-Erythrose 4-phosphate + D-Xylulose 5-phosphate (R01067, EC 2.2.1.1). Catalysed by transketolase: Tbis_1980.
(9) D-Fructose 6-phosphate <=> alpha-D-Glucose 6-phosphate. alpha-D-Glucose 6-phosphate <=> D-Fructose 6-phosphate (R13199, EC 5.3.1.9). Catalysed by glucose-6-phosphate isomerase: Tbis_1982; glucose/mannose-6-phosphate isomerase: Tbis_0758.
(10) alpha-D-Glucose 6-phosphate <=> beta-D-Glucose 6-phosphate (R02739, EC 5.3.1.9). Catalysed by glucose-6-phosphate isomerase: Tbis_1982; glucose/mannose-6-phosphate isomerase: Tbis_0758.

[Formaldehyde assimilation, ribulose monophosphate pathway (module M00345, partly present)]
(1) D-Ribulose 5-phosphate + Formaldehyde <=> D-arabino-Hex-3-ulose 6-phosphate. Reaction R05338. No gene is listed for this step.
(2) D-arabino-Hex-3-ulose 6-phosphate <=> D-Fructose 6-phosphate. Reaction R05339. No gene is listed for this step.
(3) D-Fructose 6-phosphate => D-Fructose 1,6-bisphosphate. ATP + D-Fructose 6-phosphate <=> ADP + D-Fructose 1,6-bisphosphate (R00756, EC 2.7.1.11). Catalysed by ATP-dependent phosphofructokinase / diphosphate-dependent phosphofructokinase: Tbis_1326.
(4) D-Fructose 1,6-bisphosphate <=> D-Glyceraldehyde 3-phosphate. D-Fructose 1,6-bisphosphate <=> Glycerone phosphate + D-Glyceraldehyde 3-phosphate (R01068, EC 4.1.2.13). Catalysed by fructose-bisphosphate aldolase, class II: Tbis_0178.

[Further reactions]
* D-Ribose 5-phosphate <=> 5-Phospho-alpha-D-ribose 1-diphosphate. ATP + D-Ribose 5-phosphate <=> AMP + 5-Phospho-alpha-D-ribose 1-diphosphate (R01049, EC 2.7.6.1). Catalysed by ribose-phosphate pyrophosphokinase: Tbis_0833, Tbis_3154.
* D-Xylulose 5-phosphate => D-Glyceraldehyde 3-phosphate. D-Xylulose 5-phosphate + Orthophosphate <=> Acetyl phosphate + D-Glyceraldehyde 3-phosphate + H2O (R01621, EC 4.1.2.9). Catalysed by xylulose-5-phosphate/fructose-6-phosphate phosphoketolase: Tbis_3504.
* D-Fructose 6-phosphate <=> D-Fructose 1,6-bisphosphate. Diphosphate + D-Fructose 6-phosphate <=> Orthophosphate + D-Fructose 1,6-bisphosphate (R00764, EC 2.7.1.90). Catalysed by ATP-dependent phosphofructokinase / diphosphate-dependent phosphofructokinase: Tbis_1326.
* D-Fructose 1,6-bisphosphate => D-Fructose 6-phosphate. D-Fructose 1,6-bisphosphate + H2O <=> D-Fructose 6-phosphate + Orthophosphate (R00762, EC 3.1.3.11). Catalysed by fructose-1,6-bisphosphatase II: Tbis_3072.
* alpha-D-Glucose 6-phosphate <=> beta-D-Fructose 6-phosphate (R02740, EC 5.3.1.9). Catalysed by glucose-6-phosphate isomerase: Tbis_1982; glucose/mannose-6-phosphate isomerase: Tbis_0758.
* D-Ribose <=> D-Ribose 5-phosphate. ATP + D-Ribose <=> ADP + D-Ribose 5-phosphate (R01051, EC 2.7.1.15). Catalysed by ribokinase: Tbis_2588.
* 2-Deoxy-D-ribose 5-phosphate <=> D-Glyceraldehyde 3-phosphate. 2-Deoxy-D-ribose 5-phosphate <=> D-Glyceraldehyde 3-phosphate + Acetaldehyde (R01066, EC 4.1.2.4). Catalysed by deoxyribose-phosphate aldolase: Tbis_0363.
* Deoxyribose <=> 2-Deoxy-D-ribose 5-phosphate. 2-Deoxy-D-ribose 5-phosphate + ADP <=> Deoxyribose + ATP (R02750, EC 2.7.1.15). Catalysed by ribokinase: Tbis_2588.

[Modules complete in this genome]
* Pentose phosphate pathway (Pentose phosphate cycle) (M00004)
* PRPP biosynthesis, ribose-5P => PRPP (M00005)
* Pentose phosphate pathway, oxidative phase, glucose-6P => ribulose-5P (M00006)
* Pentose phosphate pathway, non-oxidative phase, fructose-6P => ribose-5P (M00007)
